RNA biosynthesis > RNA polymerase II-dependent transcription > transcription initiation > TFIIa basal transcription factor heterodimer
Petunia axillaris, MapMan bin assignment (PLAZA 5.0)

Identifier: 15.3.3.1
Parent bin: RNA biosynthesis > RNA polymerase II-dependent transcription > transcription initiation
Child terms with annotated genes: RNA biosynthesis > RNA polymerase II-dependent transcription > transcription initiation > TFIIa basal transcription factor heterodimer > large subunit (2); RNA biosynthesis > RNA polymerase II-dependent transcription > transcription initiation > TFIIa basal transcription factor heterodimer > small subunit (1)

RNA biosynthesis > RNA polymerase II-dependent transcription > transcription initiation > TFIIa basal transcription factor heterodimer > large subunit (2):
Peaxi162Scf00481g00323, Peaxi162Scf00481g00330

RNA biosynthesis > RNA polymerase II-dependent transcription > transcription initiation > TFIIa basal transcription factor heterodimer > small subunit (1):
Peaxi162Scf00160g00913
